# Sopen10g032000 targets (part 2 of 2)

Organism: Solanum pennellii
Source: PlantRegMap
Method: promoter scan with the factor's binding motif, no further support

Genes with the motif in their promoter, continued:
Sopen01g032730, Sopen01g011370, Sopen07g016330, Sopen11g005120, Sopen05g006750, Sopen01g020460, Sopen05g012770, Sopen02g036140, Sopen05g005630, Sopen06g022410, Sopen07g002730, Sopen08g015010, Sopen03g038380, Sopen06g022500, Sopen03g032060, Sopen12g004410, Sopen06g029960, Sopen03g025270, Sopen02g016110, Sopen03g004300, Sopen12g009680, Sopen05g005720, Sopen01g020630, Sopen07g021770, Sopen08g003790,
Sopen08g008020, Sopen08g028270, Sopen08g017630, Sopen03g037030, Sopen11g022500, Sopen10g027990, Sopen00g008460, Sopen07g029350, Sopen01g007550, Sopen12g027560, Sopen02g021230, Sopen11g016040, Sopen12g016380, Sopen04g028930, Sopen03g001680, Sopen05g029450, Sopen05g019870, Sopen08g019880, Sopen03g026570, Sopen06g032310, Sopen03g014920, Sopen01g017790, Sopen11g020250, Sopen07g007600, Sopen01g013240,
Sopen01g043710, Sopen01g017410, Sopen12g018830, Sopen06g006280, Sopen10g016060, Sopen06g001480, Sopen12g011140, Sopen02g009890, Sopen03g013540, Sopen10g015430, Sopen03g030820, Sopen02g025140, Sopen11g030270, Sopen02g028270, Sopen02g023670, Sopen08g015860, Sopen07g026440, Sopen01g026850, Sopen07g018170, Sopen03g008940, Sopen11g002120, Sopen08g026200, Sopen09g017600, Sopen07g033170, Sopen03g019090,
Sopen10g014980, Sopen08g012180, Sopen01g041480, Sopen02g013400, Sopen02g028570, Sopen08g019340, Sopen09g017330, Sopen06g016220, Sopen09g020340, Sopen10g023570, Sopen01g017510, Sopen08g020300, Sopen03g039040, Sopen12g009050, Sopen02g008720, Sopen06g011310, Sopen05g004980, Sopen08g023300, Sopen07g007320, Sopen11g013630, Sopen09g008340, Sopen12g029690, Sopen03g041690, Sopen03g014960, Sopen02g037740,
Sopen03g025250, Sopen03g009650, Sopen11g028090, Sopen04g014690, Sopen08g006100, Sopen03g003320, Sopen03g003720, Sopen07g002870, Sopen06g024200, Sopen08g009850, Sopen08g006930, Sopen09g011580, Sopen05g013120, Sopen08g018780, Sopen04g034330, Sopen07g012070, Sopen04g021110, Sopen12g003670, Sopen12g004880, Sopen08g024250, Sopen11g029680, Sopen02g019300, Sopen01g040060, Sopen07g012160, Sopen01g035730,
Sopen01g037990, Sopen03g027640, Sopen03g014310, Sopen07g024170, Sopen02g028670, Sopen10g009420, Sopen10g012050, Sopen07g015990, Sopen03g035780, Sopen11g009250, Sopen09g029820, Sopen07g034450, Sopen06g027440, Sopen12g015660, Sopen02g020060, Sopen11g019170, Sopen05g024950, Sopen08g012370, Sopen03g023990, Sopen04g034200, Sopen06g019370, Sopen11g003360, Sopen07g003180, Sopen07g013290, Sopen06g013700,
Sopen10g035170, Sopen02g016330, Sopen12g028610, Sopen01g046510, Sopen07g022690, Sopen05g019650, Sopen04g032360, Sopen04g029930, Sopen01g041180, Sopen07g006820, Sopen07g007780, Sopen01g008500, Sopen01g043010, Sopen01g034750, Sopen05g004440, Sopen11g028190, Sopen00g004680, Sopen06g001310, Sopen04g001660, Sopen01g013840, Sopen02g009980, Sopen01g021370, Sopen07g030400, Sopen02g006810, Sopen09g031110,
Sopen04g027640, Sopen10g027420, Sopen09g013460, Sopen02g007930, Sopen02g001710, Sopen06g024170, Sopen03g021030, Sopen11g019090, Sopen09g026430, Sopen11g011630, Sopen03g025000, Sopen07g030070, Sopen01g002320, Sopen04g028680, Sopen04g030260, Sopen03g012630, Sopen01g023170, Sopen09g002750, Sopen11g003070, Sopen02g001300, Sopen09g003600, Sopen01g035090, Sopen07g028140, Sopen06g027420, Sopen11g008350,
Sopen06g033020, Sopen08g004140, Sopen06g028610, Sopen10g003450, Sopen07g016890, Sopen07g014260, Sopen04g008530, Sopen09g030000, Sopen02g006710, Sopen09g006290, Sopen06g009150, Sopen12g013570, Sopen06g033950, Sopen07g009570, Sopen11g025590, Sopen04g006700, Sopen08g008260, Sopen10g009310, Sopen01g008180, Sopen04g025040, Sopen12g016740, Sopen07g013080, Sopen07g007330, Sopen05g005070, Sopen01g022210,
Sopen02g029840, Sopen10g007970, Sopen04g008260, Sopen07g023320, Sopen11g007310, Sopen08g001270, Sopen06g012950, Sopen06g010230, Sopen04g028550, Sopen07g015660, Sopen08g016440, Sopen02g023510, Sopen02g034650, Sopen04g011340, Sopen01g002330, Sopen06g014490, Sopen04g027810, Sopen02g006850, Sopen04g024470, Sopen01g005620, Sopen10g018460, Sopen03g003360, Sopen02g028310, Sopen10g025980, Sopen02g014390,
Sopen02g031320, Sopen07g002020, Sopen11g020860, Sopen11g015730, Sopen09g035160, Sopen11g023420, Sopen03g041510, Sopen11g017170, Sopen10g010430, Sopen01g053740, Sopen06g009640, Sopen04g018230, Sopen09g036040, Sopen04g013740, Sopen09g033590, Sopen07g025480, Sopen06g025470, Sopen08g010530, Sopen06g005980, Sopen07g005290, Sopen02g010790, Sopen05g029150, Sopen08g001870, Sopen06g034790, Sopen04g032420,
Sopen07g021560, Sopen10g023850, Sopen09g026970, Sopen03g006560, Sopen12g030000, Sopen10g022340, Sopen02g038840, Sopen01g050350, Sopen04g026730, Sopen06g017500, Sopen06g016540, Sopen09g025710, Sopen09g008490, Sopen01g023430, Sopen07g002840, Sopen01g028830, Sopen03g011920, Sopen05g020340, Sopen04g026850, Sopen07g027310, Sopen09g005400, Sopen01g012060, Sopen09g023800, Sopen12g005440, Sopen09g019520,
Sopen01g014660, Sopen05g025180, Sopen03g008850, Sopen04g018730, Sopen09g015140, Sopen08g017590, Sopen09g029320, Sopen11g030670, Sopen08g031400, Sopen05g014260, Sopen04g021650, Sopen07g025510, Sopen06g017080, Sopen01g017670, Sopen11g028930, Sopen09g012570, Sopen03g037400, Sopen04g002330, Sopen06g033660, Sopen11g021160, Sopen12g019930, Sopen10g027810, Sopen01g011980, Sopen01g044080, Sopen09g001350,
Sopen01g023330, Sopen08g012650, Sopen01g004660, Sopen07g031010, Sopen06g006970, Sopen05g014390, Sopen05g014130, Sopen01g042380, Sopen03g039610, Sopen07g017010, Sopen12g011250, Sopen01g010110, Sopen04g026330, Sopen03g023430, Sopen11g013750, Sopen07g001370, Sopen02g033580, Sopen10g015720, Sopen00g010830, Sopen01g027210, Sopen03g008120, Sopen03g037240, Sopen09g007170, Sopen10g005930, Sopen02g001290,
Sopen11g026600, Sopen09g028750, Sopen01g023210, Sopen01g044970, Sopen05g016610, Sopen03g034840, Sopen11g010580, Sopen04g027190, Sopen08g006740, Sopen08g023570, Sopen03g034380, Sopen07g010150, Sopen07g012640, Sopen04g029990, Sopen05g006560, Sopen07g030940, Sopen01g003320, Sopen08g021580, Sopen01g040220, Sopen08g003160, Sopen03g025230, Sopen06g021150, Sopen03g024780, Sopen02g005490, Sopen12g008140,
Sopen07g026980, Sopen01g049380, Sopen09g017800, Sopen05g010870, Sopen09g013710, Sopen06g018250, Sopen07g028460, Sopen04g021300, Sopen01g038470, Sopen12g009720, Sopen09g010700, Sopen04g033260, Sopen02g001950, Sopen06g010040, Sopen03g023620, Sopen05g020240, Sopen11g019710, Sopen06g030370, Sopen10g010450, Sopen08g017200, Sopen01g025780, Sopen08g024970, Sopen04g021760, Sopen02g015020, Sopen01g046370,
Sopen07g008700, Sopen08g022370, Sopen11g020040, Sopen09g028120, Sopen03g007130, Sopen01g028140, Sopen05g019070, Sopen06g002200, Sopen12g001650, Sopen07g027030, Sopen08g019890, Sopen02g024310, Sopen01g031170, Sopen07g002080, Sopen04g028850, Sopen04g016650, Sopen03g008880, Sopen02g005530, Sopen02g024120, Sopen06g013640, Sopen12g020220, Sopen01g026560, Sopen03g011640, Sopen02g031210, Sopen06g011340,
Sopen10g020500, Sopen10g009360, Sopen03g027480, Sopen08g006750, Sopen01g051560, Sopen02g014510, Sopen01g028020, Sopen08g002150, Sopen07g002420, Sopen05g016220, Sopen07g029730, Sopen08g006480, Sopen07g025820, Sopen07g018740, Sopen08g007890, Sopen06g010010, Sopen09g020560, Sopen05g011140, Sopen01g013540, Sopen03g019800, Sopen10g034480, Sopen03g026450, Sopen12g002580, Sopen11g012800, Sopen08g024120,
Sopen03g022630, Sopen01g017610, Sopen05g033760, Sopen04g029770, Sopen07g034480, Sopen10g014010, Sopen12g011190, Sopen03g032740, Sopen11g024560, Sopen07g027320, Sopen12g026050, Sopen09g029060, Sopen01g039030, Sopen09g035040, Sopen05g023890, Sopen07g027060, Sopen12g011260, Sopen02g011950, Sopen06g031640, Sopen06g005050, Sopen11g002950, Sopen02g029410, Sopen09g029030, Sopen03g036220, Sopen01g004960,
Sopen03g018260, Sopen08g023460, Sopen04g012420, Sopen10g032680, Sopen12g016000, Sopen08g017420, Sopen03g037440, Sopen11g013900, Sopen11g021580, Sopen01g025290, Sopen06g020010, Sopen06g005840, Sopen12g002300, Sopen01g011990, Sopen09g019710, Sopen03g029000, Sopen02g014750, Sopen01g010150, Sopen04g033980, Sopen12g008250, Sopen05g027270, Sopen10g004590, Sopen06g013660, Sopen06g020130, Sopen03g015080,
Sopen01g053320, Sopen07g012150, Sopen01g001150, Sopen11g015380, Sopen01g048830, Sopen01g001940, Sopen09g015510, Sopen05g019750, Sopen09g035230, Sopen04g013710, Sopen11g003050, Sopen06g002540, Sopen02g009900, Sopen09g015770, Sopen03g015670, Sopen09g013190, Sopen11g026820, Sopen01g034550, Sopen04g018830, Sopen07g008660, Sopen10g033730, Sopen12g010930, Sopen08g017330, Sopen06g034440, Sopen12g034890,
Sopen02g033120, Sopen08g006980, Sopen05g006320, Sopen01g016600, Sopen01g036600, Sopen09g033380, Sopen04g035590, Sopen04g016740, Sopen06g003450, Sopen01g043580, Sopen05g008030, Sopen03g023400, Sopen05g031340, Sopen01g050240, Sopen05g014540, Sopen06g012040, Sopen03g039990, Sopen02g024580, Sopen12g033080, Sopen11g024320, Sopen06g014310, Sopen10g025310, Sopen01g014980, Sopen12g003470, Sopen09g022610,
Sopen01g017390, Sopen01g052980, Sopen06g014390, Sopen10g008250, Sopen03g009270, Sopen02g034190, Sopen06g028300, Sopen07g008810, Sopen07g003620, Sopen12g004010, Sopen03g011410, Sopen00g005850, Sopen07g005760, Sopen04g036100, Sopen06g004370, Sopen10g020020, Sopen06g026290, Sopen11g005340, Sopen02g026120, Sopen03g039190, Sopen06g006870, Sopen08g026190, Sopen04g022580, Sopen05g010560, Sopen01g018690,
Sopen02g016880, Sopen07g004710, Sopen03g033300, Sopen02g037760, Sopen10g031890, Sopen08g022510, Sopen04g025570, Sopen08g025580, Sopen06g012010, Sopen04g004140, Sopen09g006480, Sopen01g006650, Sopen10g033650, Sopen11g016290, Sopen01g020200, Sopen03g012310, Sopen03g037150, Sopen12g016260, Sopen04g008420, Sopen12g021600, Sopen12g016340, Sopen08g021610, Sopen05g033360, Sopen07g019190, Sopen05g019090,
Sopen04g014850, Sopen10g004150, Sopen07g023100, Sopen04g029020, Sopen11g020660, Sopen04g032190, Sopen06g015050, Sopen08g013430, Sopen06g010140, Sopen11g011700, Sopen08g021540, Sopen02g002270, Sopen06g021890, Sopen03g012930, Sopen11g006850, Sopen09g014270, Sopen06g020240, Sopen04g034210, Sopen08g017170, Sopen10g032440, Sopen04g018030, Sopen10g020570, Sopen07g007820, Sopen07g031290, Sopen01g005100,
Sopen10g009640, Sopen03g023350, Sopen02g028840, Sopen09g013270, Sopen10g026830, Sopen08g027250, Sopen03g028500, Sopen01g034870, Sopen06g004870, Sopen10g034930, Sopen10g009000, Sopen08g030850, Sopen04g028810, Sopen10g007280, Sopen03g005710, Sopen08g001740, Sopen08g022300, Sopen04g003310, Sopen05g032390, Sopen03g036680, Sopen11g009480, Sopen12g018010, Sopen01g012300, Sopen11g025760, Sopen07g007570,
Sopen03g032680, Sopen10g004290, Sopen04g016770, Sopen10g002350, Sopen03g026670, Sopen05g006230, Sopen01g044500, Sopen12g027610, Sopen00g003720, Sopen01g051820, Sopen11g009330, Sopen05g013350, Sopen04g010400, Sopen09g034200, Sopen03g023470, Sopen01g030900, Sopen09g031380, Sopen00g008560, Sopen02g031890, Sopen02g032910, Sopen04g002720, Sopen06g025520, Sopen02g030290, Sopen08g025610, Sopen05g031990,
Sopen03g013370, Sopen02g026650, Sopen01g022690, Sopen02g037270, Sopen06g012290, Sopen05g032400, Sopen11g023720, Sopen12g014980, Sopen05g025230, Sopen02g020010, Sopen06g020350, Sopen09g023620, Sopen12g014120, Sopen03g018430, Sopen08g028230, Sopen09g034040, Sopen03g022570, Sopen06g009490, Sopen11g008460, Sopen05g013150, Sopen11g015370, Sopen08g023890, Sopen08g012810, Sopen08g031590, Sopen08g029390,
Sopen09g013070, Sopen07g034730, Sopen10g032710, Sopen07g028800, Sopen08g007650, Sopen03g017570, Sopen00g009740, Sopen06g019200, Sopen06g016460, Sopen05g024990, Sopen01g017360, Sopen11g002710, Sopen12g033940, Sopen02g031880, Sopen12g008490, Sopen04g024030, Sopen04g035280, Sopen08g028390, Sopen10g016350, Sopen12g005850, Sopen12g033020, Sopen02g032800, Sopen07g003410, Sopen09g005060, Sopen01g003510,
Sopen10g013310, Sopen12g033220, Sopen11g001690, Sopen04g005930, Sopen12g027220, Sopen07g012950, Sopen09g032330, Sopen03g033060, Sopen07g008690, Sopen02g013460, Sopen01g012430, Sopen05g030970, Sopen12g020490, Sopen05g017730, Sopen06g025040, Sopen03g011750, Sopen06g032270, Sopen07g032270, Sopen07g026270, Sopen02g013450, Sopen07g020500, Sopen07g021480, Sopen08g010960, Sopen05g018880, Sopen01g040380,
Sopen03g031030, Sopen01g025920, Sopen11g027050, Sopen09g029160, Sopen06g030890, Sopen00g002740, Sopen03g014440, Sopen12g014490, Sopen01g021300, Sopen06g033560, Sopen10g030130, Sopen07g018770, Sopen12g022590, Sopen07g007300, Sopen11g024180, Sopen03g025700, Sopen06g028330, Sopen11g025530, Sopen03g038970, Sopen10g007930, Sopen06g004720, Sopen01g051380, Sopen10g020790, Sopen12g030170, Sopen08g007180,
Sopen09g025160, Sopen09g009550, Sopen02g038620, Sopen03g032080, Sopen09g027980, Sopen10g024450, Sopen01g021360, Sopen11g028480, Sopen08g001880, Sopen01g027860, Sopen01g029240, Sopen07g013860, Sopen09g020120, Sopen04g024860, Sopen04g023670, Sopen11g023360, Sopen03g029270, Sopen03g014130, Sopen10g027300, Sopen05g014120, Sopen09g035660, Sopen01g030650, Sopen01g015760, Sopen12g026310, Sopen05g025530,
Sopen08g024800, Sopen09g010460, Sopen03g007770, Sopen01g010980, Sopen03g036230, Sopen11g005590, Sopen08g023270, Sopen02g010200, Sopen01g032090, Sopen07g011610, Sopen03g035350, Sopen00g001910, Sopen08g001150, Sopen12g032250, Sopen01g023830, Sopen09g019060, Sopen11g026770, Sopen04g035700, Sopen06g029560, Sopen10g017400, Sopen04g018530, Sopen03g017020, Sopen11g030210, Sopen08g008780, Sopen05g005930,
Sopen11g010350, Sopen07g014590, Sopen09g020260, Sopen01g022880, Sopen03g012340, Sopen06g008610, Sopen03g023750, Sopen01g020410, Sopen12g004500, Sopen03g028710, Sopen11g009110, Sopen10g006280, Sopen05g017540, Sopen12g008280, Sopen01g009150, Sopen11g005350, Sopen01g010690, Sopen10g009380, Sopen03g035680, Sopen12g021630, Sopen07g003290, Sopen05g012300, Sopen02g004520, Sopen03g011690, Sopen01g040780,
Sopen08g005900, Sopen04g030110, Sopen02g001530, Sopen01g034390, Sopen05g026300, Sopen07g028290, Sopen10g020700, Sopen02g025400, Sopen05g012120, Sopen11g006080, Sopen08g015780, Sopen07g001930, Sopen03g018530, Sopen04g033470, Sopen05g005410, Sopen10g006970, Sopen04g004370, Sopen09g022060, Sopen12g011110, Sopen12g008580, Sopen09g025420, Sopen10g034590, Sopen10g022140, Sopen03g031930, Sopen07g016350,
Sopen00g008230, Sopen05g028040, Sopen12g003750, Sopen08g019550, Sopen07g008270, Sopen10g014920, Sopen03g041470, Sopen05g030410, Sopen12g030860, Sopen03g010900, Sopen04g029490, Sopen07g034700, Sopen05g004010, Sopen11g023320, Sopen09g015250, Sopen08g012270, Sopen04g024460, Sopen02g039270, Sopen05g022010, Sopen12g014080, Sopen06g013400, Sopen10g016950, Sopen04g026310, Sopen02g009280, Sopen06g029570,
Sopen05g008620, Sopen12g023070, Sopen09g028240, Sopen01g009920, Sopen02g002280, Sopen02g019220, Sopen09g021160, Sopen08g030630, Sopen01g018680, Sopen04g019320, Sopen04g013980, Sopen10g027580, Sopen07g027020, Sopen10g030680, Sopen07g026210, Sopen02g019620, Sopen09g009720, Sopen04g033200, Sopen01g037390, Sopen03g009280, Sopen01g033180, Sopen01g036030, Sopen03g034150, Sopen07g009890, Sopen01g050880,
Sopen05g024440, Sopen01g048760, Sopen01g027410, Sopen08g007970, Sopen02g020570, Sopen05g017650, Sopen08g024720, Sopen01g047950, Sopen02g039090, Sopen03g009920, Sopen11g027670, Sopen04g033450, Sopen04g015760, Sopen01g026050, Sopen03g002960, Sopen12g021110, Sopen12g012910, Sopen09g013640, Sopen07g024010, Sopen01g052350, Sopen06g028460, Sopen03g026880, Sopen08g007990, Sopen04g031370, Sopen12g018360,
Sopen09g035250, Sopen09g003000, Sopen06g001190, Sopen06g024990, Sopen08g014530, Sopen03g026620, Sopen03g005820, Sopen09g015870, Sopen10g011420, Sopen09g004440, Sopen11g004870, Sopen08g017670, Sopen04g021890, Sopen04g007110, Sopen02g023410, Sopen02g012430, Sopen04g022490, Sopen01g037230, Sopen06g009160, Sopen09g030650, Sopen04g030070, Sopen12g002280, Sopen03g005960, Sopen06g030700, Sopen02g016990,
Sopen12g023440, Sopen12g031920, Sopen05g023670, Sopen12g009850, Sopen04g006510, Sopen06g028270
